# alpha-Linolenic acid metabolism - Desulfosarcina widdelii
KEGG pathway dwd00592
Organism: Desulfosarcina widdelii (Prokaryotes > Bacteria > Thermodesulfobacteriota > Desulfosarcina)
Projected from a reference pathway through KEGG orthologs, so not all of it need apply to this organism.
Class: Metabolism > Lipid metabolism

[Reactions]
- 3-Oxo-OPC8-CoA => OPC6-CoA. OPC6-CoA + Acetyl-CoA <=> CoA + 3-Oxo-OPC8-CoA (R07891, EC 2.3.1.16). Catalysed by acetyl-CoA acyltransferase: DSCW_45630.
- 3-Oxo-OPC6-CoA => OPC4-CoA. OPC4-CoA + Acetyl-CoA <=> CoA + 3-Oxo-OPC6-CoA (R07895, EC 2.3.1.16). Catalysed by acetyl-CoA acyltransferase: DSCW_45630.
- 3-Oxo-OPC4-CoA => (+)-7-Isojasmonic acid CoA. (+)-7-Isojasmonic acid CoA + Acetyl-CoA <=> CoA + 3-Oxo-OPC4-CoA (R07899, EC 2.3.1.16). Catalysed by acetyl-CoA acyltransferase: DSCW_45630.
- Phosphatidylcholine => (9Z,12Z,15Z)-Octadecatrienoic acid. Phosphatidylcholine + H2O <=> 1-Acyl-sn-glycero-3-phosphocholine + (9Z,12Z,15Z)-Octadecatrienoic acid (R07859, EC 3.1.1.4). Catalysed by phospholipase A1/A2: DSCW_04790, DSCW_35370.
- Phosphatidylcholine => (9Z,12Z,15Z)-Octadecatrienoic acid. Phosphatidylcholine + H2O <=> 2-Acyl-sn-glycero-3-phosphocholine + (9Z,12Z,15Z)-Octadecatrienoic acid (R07860, EC 3.1.1.32). Catalysed by phospholipase A1/A2: DSCW_04790, DSCW_35370.
